O-glycan degradation in Staphylococcus capitis SK14
Subsystem of AGORA2 Staphylococcus capitis SK14, a genome-scale metabolic model of Staphylococcus capitis SK14, version 2.01. It holds 4 reactions and 1 gene.

1. GD1b synthase (GD1BS)
   CMP-N-acetyl-beta-neuraminate(2-) + ganglioside GM1 <-> CMP + GD1b + H+  (cytosol)
   Genes: STACA0001_RS05235

2. GD2 synthase (GD2S)
   N-Acetyl-D-galactosaminyl-1,4-beta-N-acetylneuraminyl-2,3-alpha-D- galactosyl-1,4-beta-D-glucosylceramide + CMP-N-acetyl-beta-neuraminate(2-) <-> CMP + GD2 + H+  (cytosol)
   Genes: STACA0001_RS05235

3. GQ1 synthase (GQ1S)
   CMP-N-acetyl-beta-neuraminate(2-) + GT1a <-> CMP + GQ1 + H+  (cytosol)
   Genes: STACA0001_RS05235

4. GT1b synthase (GT1BS)
   CMP-N-acetyl-beta-neuraminate(2-) + N-acetylneuraminosyl-D-galactosyl-N-acetyl-D-galactosaminyl-(N-acetylneuraminosyl)-D-galactosyl-D-glucosylceramide dianion <-> CMP + GT1b + H+  (cytosol)
   Genes: STACA0001_RS05235